Organism: Medicago truncatula
Source: PlantRegMap
Method: promoter motif matches that lie in conserved elements or pass the FunTFBS conservation filter

Targets with a functional binding site (FunTFBS) (32):
Medtr0004s0510, Medtr1g066810, Medtr1g083330, Medtr1g090350, Medtr1g114690, Medtr1g115130, Medtr2g011730, Medtr2g013440, Medtr2g023910, Medtr2g034350, Medtr3g028060, Medtr3g030010, Medtr3g030020, Medtr3g053620, Medtr3g074830, Medtr4g008010, Medtr4g020010, Medtr4g021865, Medtr4g057530, Medtr4g061650, Medtr4g064350, Medtr4g071120, Medtr5g006200, Medtr5g018850, Medtr5g061550,
Medtr5g096680, Medtr6g027010, Medtr6g027570, Medtr6g070890, Medtr7g039400, Medtr7g055960, Medtr8g469630

Targets with a motif in a conserved element (160):
Medtr3g077017, Medtr8g088120, Medtr1g093920, Medtr7g024980, Medtr7g106860, Medtr4g085570, Medtr1g099390, Medtr4g015600, Medtr5g042180, Medtr6g079340, Medtr4g059720, Medtr8g013030, Medtr1g105305, Medtr5g009420, Medtr7g028442, Medtr8g012240, Medtr8g447010, Medtr5g093270, Medtr4g097540, Medtr8g023610, Medtr7g113100, Medtr3g093050, Medtr1g090720, Medtr5g061610, Medtr7g024670,
Medtr1g107405, Medtr5g025390, Medtr4g065017, Medtr6g032770, Medtr2g079850, Medtr4g005230, Medtr2g104410, Medtr4g088055, Medtr6g082540, Medtr0260s0030, Medtr8g465710, Medtr4g036090, Medtr1g476030, Medtr2g072180, Medtr6g007670, Medtr3g095040, Medtr3g026785, Medtr1g060110, Medtr7g105810, Medtr2g016780, Medtr1g011630, Medtr5g091760, Medtr6g060570, Medtr5g063080, Medtr4g124650,
Medtr7g028415, Medtr5g015840, Medtr2g100250, Medtr3g082080, Medtr7g074010, Medtr7g083035, Medtr1g114750, Medtr3g114460, Medtr3g025350, Medtr4g131400, Medtr7g094010, Medtr4g133900, Medtr2g024030, Medtr1g090833, Medtr7g085260, Medtr3g077010, Medtr1g054855, Medtr5g024977, Medtr6g013530, Medtr3g028740, Medtr8g012490, Medtr4g075510, Medtr0082s0290, Medtr4g082910, Medtr2g010960,
Medtr4g068820, Medtr4g133850, Medtr7g086630, Medtr8g069820, Medtr6g033430, Medtr3g053890, Medtr2g097220, Medtr5g083360, Medtr0082s0230, Medtr3g107800, Medtr2g080030, Medtr2g019190, Medtr1g056325, Medtr0045s0160, Medtr4g077475, Medtr4g130370, Medtr4g133730, Medtr6g008210, Medtr5g008460, Medtr8g080650, Medtr6g007700, Medtr3g070180, Medtr7g058900, Medtr3g077120, Medtr3g072610,
Medtr7g089940, Medtr4g084970, Medtr4g119860, Medtr4g132740, Medtr1g112700, Medtr5g097000, Medtr6g084090, Medtr3g029630, Medtr4g123543, Medtr7g021660, Medtr3g086540, Medtr8g011160, Medtr2g437540, Medtr7g070200, Medtr7g021930, Medtr7g011520, Medtr3g106850, Medtr3g467420, Medtr2g070020, Medtr6g016855, Medtr4g133615, Medtr3g081690, Medtr7g009440, Medtr4g129780, Medtr6g028030,
Medtr1g018910, Medtr7g089210, Medtr8g465720, Medtr0082s0280, Medtr4g036880, Medtr2g099175, Medtr1g031310, Medtr1g034390, Medtr2g024010, Medtr3g082340, Medtr3g034410, Medtr1g067530, Medtr1g107410, Medtr1g090707, Medtr4g076265, Medtr7g028710, Medtr3g088895, Medtr2g437500, Medtr7g108600, Medtr7g068290, Medtr8g087310, Medtr3g113210, Medtr3g117290, Medtr1g114270, Medtr1g100653,
Medtr3g058410, Medtr3g112170, Medtr3g435150, Medtr4g058000, Medtr3g073560, Medtr0262s0050, Medtr3g101090, Medtr8g085620, Medtr8g089020, Medtr1g090837

Regulon: Medtr2g064090 targets
